Molybdopterin biosynthesis in Thauera aminoaromatica

Class: Cofactor biosynthesis. Proteins placed by automatic annotation (unreviewed entries).

Member: molybdopterin synthase (EC 2.8.1.12). Genes: Tmz1t_2523 (C4K9P9)
  2 [molybdopterin-synthase sulfur-carrier protein]-C-terminal-Gly-aminoethanethioate + cyclic pyranopterin phosphate + H2O = molybdopterin + 2 [molybdopterin-synthase sulfur-carrier protein]-C-terminal Gly-Gly + 2 H(+) [RHEA:26333]
Member: molybdopterin adenylyltransferase (EC 2.7.7.75). Genes: Tmz1t_1561 (C4ZPC3)
  molybdopterin + ATP + H(+) = adenylyl-molybdopterin + diphosphate [RHEA:31331]
Member: molybdopterin molybdotransferase (EC 2.10.1.1). Genes: Tmz1t_2525 (C4K9Q1), Tmz1t_1527 (C4ZP89)
  adenylyl-molybdopterin + molybdate = Mo-molybdopterin + AMP + H(+) [RHEA:35047]
Member: GTP 3',8-cyclase (EC 4.1.99.22). Genes: moaA (Tmz1t_2450, C4K9H7)
  GTP + AH2 + S-adenosyl-L-methionine = (8S)-3',8-cyclo-7,8-dihydroguanosine 5'-triphosphate + 5'-deoxyadenosine + L-methionine + A + H(+) [RHEA:49576]
Member: cyclic pyranopterin monophosphate synthase (EC 4.6.1.17). Genes: moaC (Tmz1t_2793, C4KAG7)
  (8S)-3',8-cyclo-7,8-dihydroguanosine 5'-triphosphate = cyclic pyranopterin phosphate + diphosphate [RHEA:49580]
Other members. Genes: Tmz1t_2524 (C4K9Q0)
